Valine, leucine and isoleucine degradation in Dokdonella koreensis DS 123
Subsystem of EMBL GEMs Dokdonella koreensis DS 123, a genome-scale metabolic model of Dokdonella koreensis DS 123. It holds 5 reactions and 3 genes.
The model file names no subsystems; reactions are grouped by the subsystem or pathway that their identifiers have in BiGG, VMH, KEGG or MetaCyc, so a group may be only a fragment of its pathway.

1. 3-hydroxyacyl-CoA dehydratase (3-hydroxyisobutyryl-CoA) (mitochondria), EC 4.2.1.17
   H2O + 2-Methylprop-2-enoyl-CoA => (S)-3-Hydroxyisobutyryl-CoA  (cytosol)

2. 2 Methylprop 2 enoyl CoA  2 Methylbut 2 enoyl CoA, EC 4.2.1.17
   H2O + Trans-2-Methylbut-2-enoyl-CoA <=> (S)-3-Hydroxy-2-methylbutyryl-CoA  (cytosol)
   Genes: WP_067644904.1

3. 3 hydroxyacyl CoA dehydrogenase  2 Methylacetoacetyl CoA, EC 1.1.1.35
   NAD+ + (S)-3-Hydroxy-2-methylbutyryl-CoA <=> H+ + NADH + 2-Methyl-3-acetoacetyl-CoA  (cytosol)
   Genes: WP_067645581.1

4. 2-Methylacetyl-CoA thiolase, EC 2.3.1.9
   CoA + 2-Methyl-3-acetoacetyl-CoA => Acetyl-CoA + Propanoyl-CoA  (cytosol)
   Genes: WP_067645579.1

5. 2-oxoisovalerate dehydrogenase (acylating; 3-methyl-2-oxopentanoate), EC 1.2.1.25
   (S)-3-Methyl-2-oxopentanoate + CoA + NAD+ => CO2 + NADH + 2-Methylbutanoyl-CoA  (cytosol)